# Protein homeostasis > ubiquitin-proteasome system > 26S proteasome > 19S regulatory particle > non-ATPase components > regulatory component RPN6

Organism: Coffea canephora
Source: MapMan bin assignment (PLAZA 5.0)

Genes assigned to this bin (1):
- Cc11_g12590

Identifier: 19.2.5.2.2.5
Parent bin: Protein homeostasis > ubiquitin-proteasome system > 26S proteasome > 19S regulatory particle > non-ATPase components
